7,8-dihydroneopterin triphosphate biosynthesis in Alteromonas australica

Class: Cofactor biosynthesis. Proteins placed by automatic annotation (unreviewed entries).

Sub-pathway: 7,8-dihydroneopterin triphosphate from GTP
Step 1 of 1: GTP cyclohydrolase I (EC 3.5.4.16). Genes: folE (EP13_17355, A0A075P5Y4)
  GTP + H2O = 7,8-dihydroneopterin 3'-triphosphate + formate + H(+) [RHEA:17473]
